Pathway: O-Antigen nucleotide sugar biosynthesis - Vibrio parahaemolyticus UCM-V493
KEGG pathway vph00541
Organism: Vibrio parahaemolyticus UCM-V493 (Prokaryotes > Bacteria > other Gammaproteobacteria > Vibrio)
Projected from a reference pathway through KEGG orthologs, so not all of it need apply to this organism.
Class: Metabolism > Glycan biosynthesis and metabolism

The O-antigen is a repetitive glycan polymer with a repeat unit of two to six sugar residues, and comprises the outermost and immunogenic domain of the lipopolysaccharide (map00540). Most of the sugar residues are derived from nucleotide sugars and the genes for their biosynthesis seem to be well conserved among Gram-negative bacterial species. They include UDP-sugars synthesized from Glc-1P via UDP-Glc or from GlcNAc-1P via UDP-GlcNAc, GDP-sugars synthesized from Fru-6P via GDP-Man, and dTDP-sugars and CDP-sugars synthesized from Glc-1P via dTDP-Glc and CDP-Glc, respectively. CMP-sugars are also synthesized from UDP-GlcNAc. The O-antigen nucleotide sugar biosynthesis genes often form gene clusters with glycosyltransferase genes and other processing genes such as for translocation and polymerization.

## ADP-LDmanHep biosynthesis, sedoheptulose-7P => ADP-LDmanHep (module M00064, complete in this genome)
1) Sedoheptulose 7-phosphate <=> D-glycero-beta-D-manno-Heptose 7-phosphate (R05645, EC 5.3.1.28). Catalysed by D-sedoheptulose 7-phosphate isomerase: VPUCM_0952.
2) D-glycero-beta-D-manno-Heptose 7-phosphate => D-glycero-beta-D-manno-Heptose 1,7-bisphosphate. ATP + D-glycero-beta-D-manno-Heptose 7-phosphate <=> ADP + D-glycero-beta-D-manno-Heptose 1,7-bisphosphate (R05646, EC 2.7.1.167). Catalysed by D-beta-D-heptose 7-phosphate kinase / D-beta-D-heptose 1-phosphate adenosyltransferase: VPUCM_0418.
3) D-glycero-beta-D-manno-Heptose 1,7-bisphosphate => D-glycero-beta-D-manno-Heptose 1-phosphate. D-glycero-beta-D-manno-Heptose 1,7-bisphosphate + H2O <=> D-glycero-beta-D-manno-Heptose 1-phosphate + Orthophosphate (R05647, EC 3.1.3.82). Catalysed by D-glycero-D-manno-heptose 1,7-bisphosphate phosphatase: VPUCM_2514.
4) D-glycero-beta-D-manno-Heptose 1-phosphate => ADP-D-glycero-beta-D-manno-heptose. ATP + D-glycero-beta-D-manno-Heptose 1-phosphate <=> Diphosphate + ADP-D-glycero-beta-D-manno-heptose (R05644, EC 2.7.7.70). Catalysed by D-beta-D-heptose 7-phosphate kinase / D-beta-D-heptose 1-phosphate adenosyltransferase: VPUCM_0418.
5) ADP-D-glycero-beta-D-manno-heptose <=> ADP-L-glycero-beta-D-manno-heptose (R05176, EC 5.1.3.20). Catalysed by ADP-L-glycero-D-manno-heptose 6-epimerase: VPUCM_0211.

## dTDP-L-Rha biosynthesis, Glc-1P => dTDP-L-Rha (module M00793, complete in this genome)
1) D-Glucose 1-phosphate => dTDP-glucose. dTTP + D-Glucose 1-phosphate <=> Diphosphate + dTDP-glucose (R02328, EC 2.7.7.24). Catalysed by glucose-1-phosphate thymidylyltransferase: VPUCM_0240.
2) dTDP-glucose => dTDP-4-oxo-6-deoxy-D-glucose. dTDP-glucose <=> dTDP-4-oxo-6-deoxy-D-glucose + H2O (R06513, EC 4.2.1.46). Catalysed by dTDP-glucose 4,6-dehydratase: VPUCM_0243.
3) dTDP-4-oxo-6-deoxy-D-glucose <=> dTDP-4-dehydro-beta-L-rhamnose (R06514, EC 5.1.3.13). Catalysed by dTDP-4-dehydrorhamnose 3,5-epimerase: VPUCM_0241.
4) dTDP-4-dehydro-beta-L-rhamnose => dTDP-L-rhamnose. dTDP-L-rhamnose + NADP+ <=> dTDP-4-dehydro-beta-L-rhamnose + NADPH + H+ (R02777, EC 1.1.1.133). Catalysed by dTDP-4-dehydrorhamnose reductase: VPUCM_0242.

## CMP-8eLeg5Ac7Ac biosynthesis, UDP-GlcNAc => CMP-8eLeg5Ac7Ac (module M01008, partly present)
1) UDP-N-acetyl-alpha-D-glucosamine => UDP-2-acetamido-2,6-dideoxy-beta-L-arabino-hexos-4-ulose. UDP-N-acetyl-alpha-D-glucosamine <=> UDP-2-acetamido-2,6-dideoxy-beta-L-arabino-hexos-4-ulose + H2O (R09697, EC 4.2.1.115). Catalysed by UDP-N-acetylglucosamine 4,6-dehydratase: VPUCM_0200.
2) UDP-2-acetamido-2,6-dideoxy-beta-L-arabino-hexos-4-ulose => UDP-4-amino-4,6-dideoxy-N-acetyl-beta-L-idosamine. UDP-2-acetamido-2,6-dideoxy-beta-L-arabino-hexos-4-ulose + L-Glutamate <=> UDP-4-amino-4,6-dideoxy-N-acetyl-beta-L-idosamine + 2-Oxoglutarate (R12606, EC 2.6.1.-). Catalysed by UDP-4-amino-4,6-dideoxy-N-acetyl-beta-L-idosamine transaminase / UDP-N-acetylbacillosamine transaminase: VPUCM_0201.
3) UDP-4-amino-4,6-dideoxy-N-acetyl-beta-L-idosamine => UDP-2,4-diacetamido-2,4,6-trideoxy-beta-L-idose. UDP-4-amino-4,6-dideoxy-N-acetyl-beta-L-idosamine + Acetyl-CoA <=> UDP-2,4-diacetamido-2,4,6-trideoxy-beta-L-idose + CoA (R12561, EC 2.3.1.-). Catalysed by UDP-4-amino-4,6-dideoxy-N-acetyl-beta-L-idosamine acetyltransferase: VPUCM_0204.
4) UDP-2,4-diacetamido-2,4,6-trideoxy-beta-L-idose <=> UDP-2,4-diacetamido-2,4,6-trideoxy-beta-L-gulose (R12563, EC 5.1.3.-). Catalysed by UDP-2,4-diacetamido-2,4,6-trideoxy-beta-L-idose 2-epimerase: VPUCM_0202.
5) UDP-2,4-diacetamido-2,4,6-trideoxy-beta-L-gulose => 2,4-Diacetamido-2,4,6-trideoxy-beta-L-gulose. UDP-2,4-diacetamido-2,4,6-trideoxy-beta-L-gulose + H2O <=> 2,4-Diacetamido-2,4,6-trideoxy-beta-L-gulose + UDP (R12564, EC 3.6.1.-). Catalysed by UDP-2,4-diacetamido-2,4,6-trideoxy-beta-L-gulopyranose hydrolase / UDP-2-acetamido-4-(D-alanylamino)-2,4,6-trideoxy-alpha-D-mannopyranose hydrolase: VPUCM_0205.
6) 2,4-Diacetamido-2,4,6-trideoxy-beta-L-gulose => 5,7-Diacetamido-3,5,7,9-tetradeoxy-L-glycero-D-galacto-non-2-ulosonic acid. 2,4-Diacetamido-2,4,6-trideoxy-beta-L-gulose + Phosphoenolpyruvate + H2O <=> 5,7-Diacetamido-3,5,7,9-tetradeoxy-L-glycero-D-galacto-non-2-ulosonic acid + Orthophosphate (R12565, EC 2.5.1.-). Catalysed by 2,4-diacetamido-2,4,6-trideoxy-beta-L-gulose transferase: VPUCM_0203.
7) 5,7-Diacetamido-3,5,7,9-tetradeoxy-L-glycero-D-galacto-non-2-ulosonic acid => CMP-5,7-diacetamido-3,5,7,9-tetradeoxy-L-glycero-D-galacto-non-2-ulosonic acid. Reaction R12568. No gene is listed for this step.

## CMP-KDO biosynthesis, ribulose-5P => CMP-KDO (module M00063, partly present)
1) D-Ribulose 5-phosphate <=> D-Arabinose 5-phosphate. D-Arabinose 5-phosphate <=> D-Ribulose 5-phosphate (R01530, EC 5.3.1.13). Catalysed by arabinose-5-phosphate isomerase: VPUCM_0250, VPUCM_2766.
2) D-Arabinose 5-phosphate => 3-Deoxy-D-manno-octulosonate 8-phosphate. 3-Deoxy-D-manno-octulosonate 8-phosphate + Orthophosphate <=> Phosphoenolpyruvate + D-Arabinose 5-phosphate + H2O (R03254, EC 2.5.1.55). Catalysed by 2-dehydro-3-deoxyphosphooctonate aldolase (KDO 8-P synthase): VPUCM_0248, VPUCM_2476.
3) 3-Deoxy-D-manno-octulosonate 8-phosphate => 3-Deoxy-D-manno-octulosonate. Reaction R03350. No gene is listed for this step.
4) 3-Deoxy-D-manno-octulosonate => CMP-3-deoxy-D-manno-octulosonate. CTP + 3-Deoxy-D-manno-octulosonate <=> Diphosphate + CMP-3-deoxy-D-manno-octulosonate (R03351, EC 2.7.7.38). Catalysed by 3-deoxy-manno-octulosonate cytidylyltransferase (CMP-KDO synthetase): VPUCM_0249, VPUCM_1098.

## GDP-DDmanHep biosynthesis, sedoheptulose-7P => GDP-DDmanHep (module M01028, partly present)
1) Sedoheptulose 7-phosphate <=> D-glycero-alpha-D-manno-Heptose 7-phosphate (R09769, EC 5.3.1.28). Catalysed by D-sedoheptulose 7-phosphate isomerase: VPUCM_0952.
2) D-glycero-alpha-D-manno-Heptose 7-phosphate => D-glycero-alpha-D-manno-Heptose 1,7-bisphosphate. Reaction R09770. No gene is listed for this step.
3) D-glycero-alpha-D-manno-Heptose 1,7-bisphosphate => D-glycero-alpha-D-manno-Heptose 1-phosphate. D-glycero-alpha-D-manno-Heptose 1,7-bisphosphate + H2O <=> D-glycero-alpha-D-manno-Heptose 1-phosphate + Orthophosphate (R09771, EC 3.1.3.83). Catalysed by D-glycero-D-manno-heptose 1,7-bisphosphate phosphatase: VPUCM_2514.
4) D-glycero-alpha-D-manno-Heptose 1-phosphate => GDP-D-glycero-alpha-D-manno-heptose. Reaction R09772. No gene is listed for this step.

## Further reactions
UDP-N-acetyl-alpha-D-glucosamine => UDP-2-acetamido-4-dehydro-2,6-dideoxyglucose. UDP-N-acetyl-alpha-D-glucosamine <=> UDP-2-acetamido-4-dehydro-2,6-dideoxyglucose + H2O (R10266, EC 4.2.1.135). Catalysed by UDP-N-acetylglucosamine 4,6-dehydratase: VPUCM_0200.
UDP-2-acetamido-4-dehydro-2,6-dideoxyglucose => UDP-2-acetamido-4-amino-2,4,6-trideoxy-alpha-D-glucose. UDP-2-acetamido-4-amino-2,4,6-trideoxy-alpha-D-glucose + 2-Oxoglutarate <=> UDP-2-acetamido-4-dehydro-2,6-dideoxyglucose + L-Glutamate (R04529, EC 2.6.1.34). Catalysed by UDP-4-amino-4,6-dideoxy-N-acetyl-beta-L-idosamine transaminase / UDP-N-acetylbacillosamine transaminase: VPUCM_0201.
UDP-2-acetamido-4-(D-alanylamino)-2,4,6-trideoxy-alpha-D-mannopyranose => 2-Acetamido-4-(D-alanylamino)-2,4,6-trideoxy-D-mannopyranose. UDP-2-acetamido-4-(D-alanylamino)-2,4,6-trideoxy-alpha-D-mannopyranose + H2O <=> 2-Acetamido-4-(D-alanylamino)-2,4,6-trideoxy-D-mannopyranose + UDP (R12559, EC 3.6.1.-). Catalysed by UDP-2,4-diacetamido-2,4,6-trideoxy-beta-L-gulopyranose hydrolase / UDP-2-acetamido-4-(D-alanylamino)-2,4,6-trideoxy-alpha-D-mannopyranose hydrolase: VPUCM_0205.
UDP-glucose => UDP-glucuronate. UDP-glucose + H2O + 2 NAD+ <=> UDP-glucuronate + 2 NADH + 2 H+ (R00286, EC 1.1.1.22). Catalysed by UDPglucose 6-dehydrogenase: VPUCM_0262.
D-Glucose 1-phosphate <=> UDP-glucose. UTP + D-Glucose 1-phosphate <=> Diphosphate + UDP-glucose (R00289, EC 2.7.7.9). Catalysed by UTP--glucose-1-phosphate uridylyltransferase: VPUCM_0263, VPUCM_2814.
N-Acetyl-alpha-D-glucosamine 1-phosphate => UDP-N-acetyl-alpha-D-glucosamine. UTP + N-Acetyl-alpha-D-glucosamine 1-phosphate <=> Diphosphate + UDP-N-acetyl-alpha-D-glucosamine (R00416, EC 2.7.7.23). Catalysed by bifunctional UDP-N-acetylglucosamine pyrophosphorylase / glucosamine-1-phosphate N-acetyltransferase: VPUCM_3149.

## Compounds on the reference map, across all species
UDP-glucose; UDP-N-acetyl-alpha-D-glucosamine; UDP-alpha-D-galactose; D-Fructose 6-phosphate; GDP-mannose; D-Glucose 1-phosphate; CMP-N-acetylneuraminate; UDP-glucuronate; UDP-N-acetyl-D-galactosamine; N-Acetylneuraminate; D-Mannose 6-phosphate; GDP-L-fucose; CDP-glucose; UDP-D-galacturonate; D-Mannose 1-phosphate; N-Acetyl-D-mannosamine; dTDP-4-dehydro-beta-L-rhamnose; dTDP-glucose; UDP-N-acetyl-D-mannosamine; CDP-4-dehydro-6-deoxy-D-glucose; GDP-4-dehydro-6-deoxy-D-mannose; CDP-abequose; UDP-L-iduronate; GDP-6-deoxy-D-talose; GDP-6-deoxy-D-mannose; dTDP-6-deoxy-beta-L-talose; dTDP-L-rhamnose; CDP-3,6-dideoxy-D-glucose; CDP-3,6-dideoxy-D-mannose; UDP-alpha-D-galactofuranose; dTDP-4-amino-4,6-dideoxy-D-glucose; CDP-4-dehydro-3,6-dideoxy-D-glucose; dTDP-4-amino-4,6-dideoxy-D-galactose; N-Acetyl-alpha-D-glucosamine 1-phosphate; UDP-N-acetyl-2-amino-2-deoxy-D-glucuronate; UDP-2-acetamido-4-dehydro-2,6-dideoxyglucose; UDP-2-acetamido-4-amino-2,4,6-trideoxy-alpha-D-glucose; dTDP-4-acetamido-4,6-dideoxy-D-glucose; UDP-N-acetyl-D-mannosaminouronate; dTDP-D-fucose; dTDP-4-oxo-6-deoxy-D-glucose; dTDP-3-oxo-6-deoxy-D-glucose; dTDP-3-amino-3,6-dideoxy-D-glucose; UDP-N-acetyl-D-galactosaminuronic acid; CDP-4-dehydro-3,6-dideoxy-D-glucose epimer; CDP-ascarylose; UDP-2,3-diacetamido-2,3-dideoxy-alpha-D-glucuronate; UDP-2,3-diacetamido-2,3-dideoxy-alpha-D-mannuronate; UDP-2-acetamido-2,6-dideoxy-beta-L-arabino-hexos-4-ulose; dTDP-3-amino-3,6-dideoxy-alpha-D-galactopyranose; dTDP-3-dehydro-6-deoxy-alpha-D-galactopyranose; UDP-4-amino-4,6-dideoxy-N-acetyl-beta-L-altrosamine; UDP-2,4-bis(acetamido)-2,4,6-trideoxy-beta-L-altropyranose; 2,4-Bis(acetamido)-2,4,6-trideoxy-beta-L-altropyranose; Pseudaminic acid; CMP-pseudaminic acid; dTDP-3-acetamido-3,6-dideoxy-alpha-D-galactopyranose; UDP-2-acetamido-3-amino-2,3-dideoxy-alpha-D-glucuronate; UDP-2-acetamido-2-deoxy-alpha-D-ribo-hex-3-uluronate; dTDP-4-acetamido-4,6-dideoxy-alpha-D-galactose; GDP-4-dehydro-3,6-dideoxy-alpha-D-mannose; GDP-beta-L-colitose; GDP-4-amino-4,6-dideoxy-alpha-D-mannose; GDP-4-acetamido-4,6-dideoxy-alpha-D-mannose; dTDP-alpha-D-fucofuranose; UDP-2-acetamido-2,6-dideoxy-beta-L-talose; UDP-2-acetamido-2,6-dideoxy-beta-L-lyxo-4-hexulose; UDP-N-acetyl-beta-L-fucosamine; UDP-2-acetamido-2-deoxy-alpha-D-galacturonamide; UDP-2,3-dideoxy-2-acetamido-3-acetamidino-alpha-D-mannuronic acid; UDP-2-acetamido-4-(D-alanylamino)-2,4,6-trideoxy-alpha-D-glucopyranose; UDP-2-acetamido-4-(D-alanylamino)-2,4,6-trideoxy-alpha-D-mannopyranose; 2-Acetamido-4-(D-alanylamino)-2,4,6-trideoxy-D-mannopyranose; 5-N-Acetyl-7-N-(D-alanyl)-legionaminic acid; CMP-5-N-acetyl-7-N-(D-alanyl)-legionaminic acid; UDP-2,4-diacetamido-2,4,6-trideoxy-beta-L-idose; UDP-2,4-diacetamido-2,4,6-trideoxy-beta-L-gulose; 2,4-Diacetamido-2,4,6-trideoxy-beta-L-gulose; 5,7-Diacetamido-3,5,7,9-tetradeoxy-L-glycero-D-galacto-non-2-ulosonic acid; CMP-5,7-diacetamido-3,5,7,9-tetradeoxy-L-glycero-D-galacto-non-2-ulosonic acid; dTDP-3-acetamido-3,6-dideoxy-alpha-D-glucose; UDP-2-acetamido-2,6-dideoxy-beta-L-mannose; UDP-2-acetamido-2,6-dideoxy-beta-L-glucose; UDP-2-acetamido-2,6-dideoxy-alpha-D-galactose; UDP-2-acetamido-2,6-dideoxy-alpha-D-glucose; UDP-2,6-dideoxy-2-acetamidino-beta-L-galactose; UDP-4-amino-4,6-dideoxy-N-acetyl-beta-L-idosamine; GDP-N-formyl-alpha-D-perosamine; UDP-2-acetamido-4-amino-2,4,6-trideoxy-D-galactose; UDP-2-acetamido-2-deoxy-L-altruronic acid

## Modules complete in this genome
ADP-LDmanHep biosynthesis, sedoheptulose-7P => ADP-LDmanHep (M00064)
dTDP-L-Rha biosynthesis, Glc-1P => dTDP-L-Rha (M00793)

## Related pathways
Amino sugar and nucleotide sugar metabolism
